Glutamine biosynthesis in Defluviicoccus vanus Ben 114

Genome GCF_014672695.1 (Alphaproteobacteria); 5 of 6 orthologous groups present.

- GlnA, Glutamine synthetase (COG0174; EC 6.3.1.2): HQ394_RS18705 (WP_317628969.1, 462 aa)
- GltB1, Glutamate synthase domain 1 (COG0067; EC 1.4.1.13): HQ394_RS02935 (WP_223291808.1, 1544 aa)
- GltB2, Glutamate synthase domain 2 (COG0069; EC 1.4.1.13): HQ394_RS02935 (WP_223291808.1, 1544 aa)
- GltB3, Glutamate synthase domain 3 (COG0070; EC 1.4.1.13): HQ394_RS02935 (WP_223291808.1, 1544 aa)
- GltD, NADPH-dependent glutamate synthase small chain (COG0493; EC 1.4.1.13): HQ394_RS02925 (WP_190261953.1, 294 aa), HQ394_RS05275 (WP_223291864.1, 435 aa), HQ394_RS18435 (WP_223291720.1, 788 aa), HQ394_RS20635 (WP_190261954.1, 194 aa)
Not found in this genome: GdhA (COG0334)
